74940 (GEMsforTrophicLevels): Vitamin A metabolism
Organism: Oncorhynchus tshawytscha
10 reactions and 21 genes.

- PC-LD pool + retinol -> 2-lysolecithin pool + retinyl-ester in the cytosol. Lecithin Retinol Acyltransferase, encoded by LOC112262267 or LOC112231812 or lratb.1 or LOC112237687. PMID 14596594, 1503811, 15474300.
- 11-cis-retinol + PC-LD pool -> 2-lysolecithin pool + retinyl-ester in the cytosol. Lecithin Retinol Acyltransferase (11-Cis) (EC 1.14.14.1), no gene assigned. PMID 1503811.
- 9-cis-retinol + PC-LD pool -> 2-lysolecithin pool + Fatty Acid 9-Cis-Retinol in the cytosol. Lecithin Retinol Acyltransferase (9-Cis) (EC 5.4.99.7), no gene assigned. PMID 1503811.
- 9-cis-retinol + NADP+ -> 9-cis-retinal + H+ + NADPH in the cytosol. Retinol Dehydrogenase (9-Cis, NADPH) (EC 1.1.1.105), encoded by rdh14b or LOC112255849 or ENSOTSG00005003199 or rdh14a or LOC112223708 or ENSOTSG00005008099 or sdr16c5b or ENSOTSG00005025326 or ENSOTSG00005027095 or LOC112227030 or zgc:109982. PMID 12226107, 12372410, 12435598, 1503811, 15258582, 15322982.
- 9-cis-retinal + H+ + NADPH + O2 -> 4-OH-retinal + H2O + NADP+ in the cytosol. RE1906 (EC 2.5.1.18), no gene assigned. PMID 9647871.
- 11-cis-retinal + H+ + NADPH + O2 -> 4-OH-9-cis-retinal + H2O + NADP+ in the cytosol. RE1905 (EC 2.5.1.18), no gene assigned. PMID 9647871.
- UDP-glucuronate + Rac-5,6-Epoxy-Retinoate -> rac-5,6-epoxy-retinoyl-beta-D-glucuronide + UDP in the cytosol. Glucuronosyltransferase (EC 2.4.1.17), encoded by LOC112257733 or ENSOTSG00005023970 or ENSOTSG00005037564 or ENSOTSG00005043224 or ENSOTSG00005043225 or LOC112225202. PMID 10702251.
- H2O + 2 NAD+ + Vitamin A2 <-> 3 H+ + 2 NADH + All-Trans-3,4-Didehydroretinoate in the cytosol. RE2152 (EC 1.14.99.1), no gene assigned. PMID 9647871.
- 13,14-Epoxy-Retinol <-> 14-Hydroxy-4,14-Retro-Retinol in the cytosol. RE2250 (EC 2.1.1.6), no gene assigned. PMID 9647871.
- H2O + 13,14-Epoxy-Retinol <-> 13,14-Dihydroxy-Retinol in the cytosol. RE2452, no gene assigned. PMID 7642543.